AMP biosynthesis via salvage pathway in Marinithermus hydrothermalis DSM 14884

Class: Purine metabolism. Proteins placed by automatic annotation (unreviewed entries).

Sub-pathway: AMP from ADP
Step 1 of 1: adenylate kinase (EC 2.7.4.3). Genes: adk (Marky_1705, F2NMQ6)
  AMP + ATP = 2 ADP [RHEA:12973]
